One subsystem of Path2Models BMID000000142685, a genome-scale metabolic model of Exiguobacterium antarcticum (strain B7): 8 reactions and 6 genes.
The model assigns no subsystems; reactions are grouped by the KEGG pathway of their KEGG reaction, so a group may be only a fragment of its pathway. Arrows are two-way because the pipeline did not curate directions.

1. 6-phospho-D-gluconate:NADP+ 2-oxidoreductase (decarboxylating), EC 1.1.1.-, 1.1.1.44
   CO(2) + D-ribulose 5-phosphate(2-) + NADPH ⇌ 6-phosphonatooxy-D-gluconate + NADP(+)  (intracellular)
   Genes: Eab7_2808
   KEGG R01528

2. Isocitrate:NADP+ oxidoreductase (decarboxylating), EC 1.1.1.42
   CO(2) + 2-oxoglutarate + NADPH ⇌ NADP(+) + isocitrate(3-)  (intracellular)
   Genes: Eab7_2054
   KEGG R00267

3. S-adenosylmethioninamine:spermidine 3-aminopropyltransferase, EC 2.5.1.16, 2.5.1.22
   H(+) + 5'-S-methyl-5'-thioadenosine + spermine(4+) ⇌ spermidine(3+) + S-adenosylmethioninaminium  (intracellular)
   Genes: Eab7_0236
   KEGG R02869

4. S-adenosylmethioninamine:putrescine 3-aminopropyltransferase, EC 2.5.1.16
   H(+) + spermidine(3+) + 5'-S-methyl-5'-thioadenosine ⇌ putrescine + S-adenosylmethioninaminium  (intracellular)
   Genes: Eab7_0236
   KEGG R01920

5. S-adenosylmethioninamine:cadaverine 3-aminopropyltransferase, EC 2.5.1.16
   H(+) + 5'-S-methyl-5'-thioadenosine + aminopropylcadaverine ⇌ S-adenosylmethioninaminium + cadaverine  (intracellular)
   Genes: Eab7_0236
   KEGG R08359

6. glutathione:hydrogen-peroxide oxidoreductase, EC 1.11.1.9
   hydrogen peroxide + 2 glutathione ⇌ glutathione disulfide(2-) + 2 H2O  (intracellular)
   Genes: Eab7_1211 or Eab7_2396
   KEGG R00274

7. L-cysteinylglycine dipeptidase, EC 3.4.11.1, 3.4.11.2, 3.4.11.23, 3.4.13.-, 3.4.13.18, 3.4.13.3
   H2O + L-cysteinylglycine ⇌ glycine + L-cysteine zwitterion  (intracellular)
   Genes: Eab7_2151
   KEGG R00899

8. R04951, EC 3.4.11.1, 3.4.11.2, 3.4.11.23, 3.4.13.-
   H2O + R-S-Cysteinylglycine ⇌ S-alkyl-L-cysteine + glycine  (intracellular)
   Genes: Eab7_2151
   KEGG R04951

Subsystem: Glutathione metabolism